Glycerophospholipid metabolism - Oceanobacillus oncorhynchi
KEGG pathway oon00564
Organism: Oceanobacillus oncorhynchi (Prokaryotes > Bacteria > Bacilli > Oceanobacillus)
The steps and any description are KEGG's general ones. This genome's genes are matched to them by orthology.
Class: Metabolism > Lipid metabolism

Reactions
- Phosphatidate => CDP-diacylglycerol. CTP + Phosphatidate <=> Diphosphate + CDP-diacylglycerol (R01799, EC 2.7.7.41). Catalysed by phosphatidate cytidylyltransferase: NP440_14670.
- 1,2-Diacyl-sn-glycerol => Phosphatidate. ATP + 1,2-Diacyl-sn-glycerol <=> ADP + Phosphatidate (R02240, EC 2.7.1.107). Catalysed by diacylglycerol kinase (ATP): NP440_08200.
- sn-Glycero-3-phosphocholine => sn-Glycerol 3-phosphate + Choline. sn-Glycero-3-phosphocholine + H2O <=> Choline + sn-Glycerol 3-phosphate (R01030, EC 3.1.4.46). Catalysed by glycerophosphoryl diester phosphodiesterase: NP440_19395.
- sn-Glycerol 3-phosphate <=> Glycerone phosphate. sn-Glycerol 3-phosphate + NAD+ <=> Glycerone phosphate + NADH + H+ (R00842, EC 1.1.1.94). Catalysed by glycerol-3-phosphate dehydrogenase (NAD(P)+): NP440_12135.
- 1-Acyl-sn-glycerol 3-phosphate => Phosphatidate. Phosphatidate + CoA <=> 1-Acyl-sn-glycerol 3-phosphate + Acyl-CoA (R02241, EC 2.3.1.51). Catalysed by 1-acyl-sn-glycerol-3-phosphate acyltransferase: NP440_20470.
- sn-Glycerol 1-phosphate => Heptaprenylglyceryl phosphate. sn-Glycerol 1-phosphate + all-trans-Heptaprenyl diphosphate <=> Heptaprenylglyceryl phosphate + Diphosphate (R12699, EC 2.5.1.-). Catalysed by heptaprenylglyceryl phosphate synthase: NP440_08160.
- Heptaprenylglycerol => Diacetylheptaprenylglycerol. Heptaprenylglycerol + 2 Acetyl-CoA <=> Diacetylheptaprenylglycerol + 2 CoA (R12701, EC 2.3.1.-). Catalysed by heptaprenylglycerol acetyltransferase: NP440_17690.
- sn-Glycerol 3-phosphate <=> Glycerone phosphate. sn-Glycerol 3-phosphate + NADP+ <=> Glycerone phosphate + NADPH + H+ (R00844, EC 1.1.1.94). Catalysed by glycerol-3-phosphate dehydrogenase (NAD(P)+): NP440_12135.
- sn-Glycerol 3-phosphate <=> Glycerone phosphate. sn-Glycerol 3-phosphate + FAD <=> Glycerone phosphate + FADH2 (R00848, EC 1.1.5.3). Catalysed by glycerol-3-phosphate dehydrogenase: NP440_10275, NP440_17610.
- sn-Glycerol 3-phosphate => CDP-glycerol. CTP + sn-Glycerol 3-phosphate <=> Diphosphate + CDP-glycerol (R00856, EC 2.7.7.39). Catalysed by glycerol-3-phosphate cytidylyltransferase: tagD (NP440_19790).
- sn-Glycerol 3-phosphate => 1-Acyl-sn-glycerol 3-phosphate. Acyl phosphate + sn-Glycerol 3-phosphate <=> 1-Acyl-sn-glycerol 3-phosphate + Orthophosphate (R12241, EC 2.3.1.275). Catalysed by acyl phosphate:glycerol-3-phosphate acyltransferase: plsY (NP440_10905).
- sn-Glycero-3-phosphoethanolamine => Ethanolamine + sn-Glycerol 3-phosphate. sn-Glycero-3-phosphoethanolamine + H2O <=> Ethanolamine + sn-Glycerol 3-phosphate (R01470, EC 3.1.4.46). Catalysed by glycerophosphoryl diester phosphodiesterase: NP440_19395.
- CDP-diacylglycerol => Phosphatidylglycerophosphate. CDP-diacylglycerol + sn-Glycerol 3-phosphate <=> CMP + Phosphatidylglycerophosphate (R01801, EC 2.7.8.5). Catalysed by CDP-diacylglycerol---glycerol-3-phosphate 3-phosphatidyltransferase: pgsA (NP440_14515).
- Phosphatidylglycerol => Cardiolipin. 2 Phosphatidylglycerol <=> Cardiolipin + Glycerol (R07390, EC 2.7.8.-). Catalysed by cardiolipin synthase A/B: cls (NP440_11815), cls (NP440_20565).
